Neisseria sp. DTU_2020_1000833_1_SI_GRL_NUU_006

Carbohydrate-active enzymes of this genome, by CAZy family (locus or protein name [GenBank protein]).
Taxonomy ID: 3077724
Lineage: cellular organisms; Bacteria; Pseudomonadati; Pseudomonadota; Betaproteobacteria; Neisseriales; Neisseriaceae; Neisseria; unclassified Neisseria
Glycoside Hydrolases (GH) in 15 proteins; GlycosylTransferases (GT) in 20 proteins; Carbohydrate Esterases (CE) in 1 proteins; Carbohydrate-Binding Modules (CBM) in 5 proteins

GH3
  RSJ68_00535 (NagZ) [WNU97289.1]
GH13
  RSJ68_03260 [WNU97763.1]
GH23
  RSJ68_01815 [WNU97523.1]
  RSJ68_10050 [WNU96753.1]
  RSJ68_04710 [WNU98346.1]
  RSJ68_11125 [WNU96950.1]
GH23+CBM50+CBM50+CBM50
  RSJ68_01005 [WNU97375.1]
GH65
  RSJ68_00875 [WNU97353.1]
GH77+GH13
  RSJ68_03700 (GlgB) [WNU97843.1]
GH102
  RSJ68_10610 [WNU96853.1]
GH103
  RSJ68_00245 (MltB) [WNU97236.1]
GHnc
  RSJ68_10295 [WNU96798.1]
  RSJ68_01490 (MltG) [WNU97466.1]
GT2
  RSJ68_08165 [WNU96426.1]
  RSJ68_11780 [WNU97058.1]
GT2+GT2
  RSJ68_06280 [WNU98316.1]
GT2+GTnc
  RSJ68_08160 [WNU96425.1]
GT4
  RSJ68_12035 [WNU97101.1]
  RSJ68_12040 [WNU97102.1]
  RSJ68_00030 [WNU97196.1]
GT9
  RSJ68_00705 (RfaQ) [WNU97320.1]
  RSJ68_10425 (WaaC) [WNU96819.1]
  RSJ68_01920 (WaaF) [WNU98331.1]
GT19
  RSJ68_09460 (LpxB) [WNU96653.1]
GT28
  RSJ68_09530 (MurG) [WNU96667.1]
GT30
  RSJ68_08090 (WaaA) [WNU98377.1]
GT35
  RSJ68_04895 (fragment) [WNU98060.1]
GT51
  RSJ68_07485 (MtgA) [WNU96299.1]
  RSJ68_12120 [WNU97117.1]
GT104
  RSJ68_04315 (EarP) [WNU97956.1]
GT119
  RSJ68_09535 (FtsW) [WNU96668.1]
  RSJ68_06190 (RodA) [WNU98299.1]
CE11
  RSJ68_10445 (LpxC) [WNU96823.1]
CBM48+GH13
  RSJ68_04890 (GlgX) [WNU98059.1]
CBM50
  RSJ68_06330 [WNU96099.1]
  RSJ68_11385 [WNU96992.1]
  RSJ68_04955 [WNU98070.1]